Butanoate metabolism in Tatumella ptyseos ATCC 33301
Subsystem of AGORA2 Tatumella ptyseos ATCC 33301, a genome-scale metabolic model of Tatumella ptyseos ATCC 33301, version 2.01. It holds 4 reactions and 3 genes.

1. acetolactate decarboxylase, EC 4.1.1.5
   (S)-2-Acetolactate + H+ -> (R)-Acetoin + CO2  (cytosol)
   Genes: g.206562.CDS.3547

2. acetoin dehydrogenase complex, EC 2.3.1.190
   (R)-Acetoin + CoA + NAD+ <-> Acetaldehyde + Acetyl-CoA + H+ + NADH  (cytosol)

3. succinate-semialdehyde dehydrogenase (NAD), reversible, EC 1.2.1.16, 1.2.1.24
   H2O + NAD+ + Succinic semialdehyde <-> 2 H+ + NADH + Succinate  (cytosol)
   Genes: g.206562.CDS.116 or g.206562.CDS.215

4. succinate-semialdehyde dehydrogenase (NADP), reversible, EC 1.2.1.16
   H2O + NADP+ + Succinic semialdehyde <-> 2 H+ + NADPH + Succinate  (cytosol)
   Genes: g.206562.CDS.215 or g.206562.CDS.116